Organism: Lupinus albus
Source: MapMan bin assignment (PLAZA 5.0)

Genes assigned to this bin (2):
- Lalb_Chr21g0314421
- Lalb_Chr21g0314441

MapMan bin: Redox homeostasis > glutathione-based redox regulation > glutathione S-transferase activities > class zeta glutathione S-transferase
Identifier: 10.3.3.1
Parent bin: Redox homeostasis > glutathione-based redox regulation > glutathione S-transferase activities
